L-cysteine biosynthesis in Palleronia abyssalis

Class: Amino-acid biosynthesis. Proteins placed by automatic annotation (unreviewed entries).

Sub-pathway: L-cysteine from L-serine
Step 1 of 2: serine O-acetyltransferase (EC 2.3.1.30). Genes: cysE (PAA8504_00213, A0A2R8BQI9)
  L-serine + acetyl-CoA = O-acetyl-L-serine + CoA [RHEA:24560]
